Folate biosynthesis in Cloacibacillus porcorum CL-84 T

Genome GCF_001701045.1 (Synergistota); 5 of 9 orthologous groups present.

- FolE2, GTP cyclohydrolase II (COG1469; EC 3.5.4.16): BED41_RS12570 (WP_066746907.1, 277 aa)
- NIF3, GTP cyclohydrolase II (COG0327; EC 3.5.4.16): BED41_RS01595 (WP_066742219.1, 337 aa), BED41_RS07045 (WP_066744391.1, 261 aa)
- FolK, 7,8-dihydro-6-hydroxymethylpterin-pyrophosphokinase (COG0801; EC 2.7.6.3): BED41_RS12795 (WP_066747028.1, 166 aa)
- FolP, Dihydropteroate synthase (COG0294; EC 2.5.1.15): BED41_RS12790 (WP_066747026.1, 404 aa)
- FolC, Folylpolyglutamate synthase/Dihydrofolate synthase (COG0285; EC 6.3.2.12;EC 6.3.2.17): BED41_RS08045 (WP_229712437.1, 421 aa)
Not found in this genome: FolE (COG0302), PhoA (COG1785), FolB (COG1539), FolA (COG0262)
